One subsystem of EMBL GEMs Halodesulfovibrio marinisediminis DSM 17456, a genome-scale metabolic model of Halodesulfovibrio marinisediminis DSM 17456: 11 reactions and 12 genes.
The model file names no subsystems; reactions are grouped by the subsystem or pathway that their identifiers have in BiGG, VMH, KEGG or MetaCyc, so a group may be only a fragment of its pathway.

1. Alanyl aminopeptidase (cys-gly), EC 3.4.13.18
   Cys-Gly + H2O → L-Cysteine + Glycine  (cytosol)
   Genes: WP_074216140.1

2. Cysteine Desulfhydrase, EC 4.4.1.8
   L-Cysteine + H2O → Hydrogen sulfide + Ammonium + Pyruvate  (cytosol)
   Genes: WP_074217964.1

3. Cysteine synthase, EC 2.5.1.65
   O-Acetyl-L-serine + Hydrogen sulfide → Acetate + L-Cysteine + H+  (cytosol)
   Genes: WP_074216353.1

4. Cysteine transaminase, EC 2.6.1.3
   2-Oxoglutarate + L-Cysteine ⇌ L-Glutamate + Mercaptopyruvate  (cytosol)
   Genes: WP_074215578.1

5. Sulfate adenyltransferase, EC 2.7.7.4
   ATP + GTP + H2O + Sulfate → Adenosine 5'-phosphosulfate + GDP + Phosphate + Diphosphate  (cytosol)
   Genes: WP_074216731.1

6. Adenylyl-sulfate kinase, EC 2.7.1.25
   Adenosine 5'-phosphosulfate + ATP → ADP + H+ + 3'-Phosphoadenylyl sulfate  (cytosol)
   Genes: WP_074217520.1

7. Phosphoadenylyl-sulfate reductase (thioredoxin), EC 1.8.4.8
   3'-Phosphoadenylyl sulfate + Reduced thioredoxin → 2 H+ + Adenosine 3',5'-bisphosphate + Sulfite + Oxidized thioredoxin  (cytosol)
   Genes: WP_020001787.1 or WP_074217626.1 or WP_084539531.1

8. 3',5'-bisphosphate nucleotidase, EC 3.1.3.7
   H2O + Adenosine 3',5'-bisphosphate → AMP + Phosphate  (cytosol)
   Genes: WP_074215072.1

9. Serine O-acetyltransferase, EC 2.3.1.30
   Acetyl-CoA + L-Serine ⇌ O-Acetyl-L-serine + Coenzyme A  (cytosol)
   Genes: WP_074216352.1

10. O-acetyl-L-serine sulfhydrylase, EC 2.5.1.47
   O-Acetyl-L-serine + Thiosulfate → Acetate + S-Sulfo-L-cysteine  (cytosol)
   Genes: WP_074217922.1

11. S-sulfo-L-cysteine sulfite lyase
   2 Reduced glutathione + S-Sulfo-L-cysteine → L-Cysteine + Oxidized glutathione + H+ + Sulfite  (cytosol)

Genes: WP_074217520.1, WP_074216140.1, WP_074215072.1, WP_074217964.1, WP_074216353.1, WP_074215578.1, WP_020001787.1, WP_074217626.1, WP_084539531.1, WP_074216731.1, WP_074216352.1, WP_074217922.1

Subsystem: Cysteine Metabolism